Terpenoid backbone biosynthesis in unclassified Clostridiales 3 (metagenomic species pangenome msp_1712)
Subsystem of Gut microbiome atlas model msp_1712, a genome-scale metabolic model of unclassified Clostridiales 3 (metagenomic species pangenome msp_1712). It holds 16 reactions.
The model file names no subsystems; reactions are grouped by the subsystem or pathway that their identifiers have in BiGG, VMH, KEGG or MetaCyc, so a group may be only a fragment of its pathway.

1. (R)-Mevalonate:NAD+ oxidoreductase (CoA-acetylating), EC 1.1.1.88
   2 NAD + CoA + Mevalonic acid <-> 2 NADH + 2 H+ + HMG-CoA  (cytosol)

2. ATP:(R)-5-phosphomevalonate phosphotransferase, EC 2.7.4.2
   ATP + 5-phosphomevalonate <-> ADP + 5-diphosphomevalonate  (cytosol)

3. ATP:(R)-5-diphosphomevalonate carboxy-lyase (dehydrating), EC 4.1.1.33
   ATP + 5-diphosphomevalonate -> ADP + Phosphate + CO2 + Isopentenyldiphosphate  (cytosol)

4. Isopentenyl-diphosphate delta3-delta2-isomerase, EC 5.3.3.2
   Isopentenyldiphosphate <-> DMAPP  (cytosol)

5. Dimethylallyl-diphosphate:isopentenyl-diphosphate, EC 2.5.1.1, 2.5.1.10, 2.5.1.29
   Isopentenyldiphosphate + DMAPP -> PPi + Geranyldiphosphate  (cytosol)

6. Geranyl-diphosphate:isopentenyl-diphosphate geranyltrans-transferase, EC 2.5.1.1, 2.5.1.10, 2.5.1.29
   Isopentenyldiphosphate + Geranyldiphosphate -> PPi + Farnesyldiphosphate  (cytosol)

7. trans,trans-Farnesyl-diphosphate:isopentenyl-diphosphate, EC 2.5.1.29
   Isopentenyldiphosphate + Farnesyldiphosphate -> PPi + Geranylgeranyl diphosphate  (cytosol)

8. Hexaprenyl-pyrophosphate-synthase, EC 2.5.1.83
   3 Isopentenyldiphosphate + Farnesyldiphosphate -> 3 PPi + all-trans-Hexaprenyl diphosphate  (cytosol)

9. di-trans,poly-cis-Decaprenyl-diphosphate:isopentenyl-diphosphate, EC 2.5.1.31
   7 Isopentenyldiphosphate + trans,trans,cis-Geranylgeranyl diphosphate -> 7 PPi + Bactoprenyl diphosphate  (cytosol)

10. CTP: 2-C-Methyl-D-erythritol 4-phosphate cytidylyltransferase, EC 2.7.7.60
   CTP + 2-C-methyl-D-erythritol4-phosphate <-> PPi + 4--cytidine5-diphospho-2-C-methyl-D-erythritol  (cytosol)

11. ATP: 4-(Cytidine 5'-diphospho)-2-C-methyl-D-erythritol, EC 2.7.1.148
   ATP + 4--cytidine5-diphospho-2-C-methyl-D-erythritol <-> ADP + 2-phospho-4--cytidine5-diphospho-2-C-methyl-D-erythritol  (cytosol)

12. 2-Phospho-4-(cytidine 5'-diphospho)-2-C-methyl-D-erythritol, EC 4.6.1.12
   CMP + 2-C-methyl-D-erythritol2-4-cyclodiphosphate -> 2-phospho-4--cytidine5-diphospho-2-C-methyl-D-erythritol  (cytosol)

13. 1-Deoxy-D-xylulose-5-phosphate isomeroreductase, EC 1.1.1.267
   NADP + 2-C-methyl-D-erythritol4-phosphate <-> NADPH + H+ + 1-deoxy-D-xylulose5-phosphate  (cytosol)

14. (E)-4-hydroxy-3-methylbut-2-en-1-yl-diphosphate:oxidized ferredoxinoxidoreductase (hydrating), EC 1.17.7.1
   2-C-methyl-D-erythritol2-4-cyclodiphosphate + 2 Reducedferredoxin <-> H2O + 1-Hydroxy-2-methyl-2-butenyl 4-diphosphate + 2 Oxidizedferredoxin  (cytosol)

15. isopentenyl-diphosphate:NAD(P)+ oxidoreductase, EC 1.17.1.2
   NADPH + H+ + 1-Hydroxy-2-methyl-2-butenyl 4-diphosphate -> H2O + NADP + Isopentenyldiphosphate  (cytosol)

16. 1-hydroxy-2-methyl-2-(E)-butenyl 4-diphosphate reductase (dmpp), EC 1.17.1.2
   NADH + H+ + 1-Hydroxy-2-methyl-2-butenyl 4-diphosphate -> H2O + NAD + DMAPP  (cytosol)